Tetrahydrofolate biosynthesis in Vibrio agarilyticus

Class: Cofactor biosynthesis. Proteins placed by automatic annotation (unreviewed entries).

Sub-pathway: 2-amino-4-hydroxy-6-hydroxymethyl-7,8-dihydropteridine diphosphate from 7,8-dihydroneopterin triphosphate
Step 3 of 4: dihydroneopterin aldolase (EC 4.1.2.25); 7,8-dihydroneopterin epimerase (EC 5.1.99.8). Genes: folB (HGP28_05435, A0A7X8YG57)
  7,8-dihydroneopterin = 6-hydroxymethyl-7,8-dihydropterin + glycolaldehyde [RHEA:10540]
  7,8-dihydroneopterin = 7,8-dihydromonapterin [RHEA:45328]

Sub-pathway: 7,8-dihydrofolate from 2-amino-4-hydroxy-6-hydroxymethyl-7,8-dihydropteridine diphosphate and 4-aminobenzoate
Step 1 of 2: dihydropteroate synthase (EC 2.5.1.15). Genes: folP (HGP28_07405, A0A7X8YGN5)
  (7,8-dihydropterin-6-yl)methyl diphosphate + 4-aminobenzoate = 7,8-dihydropteroate + diphosphate [RHEA:19949]
Step 2 of 2: tetrahydrofolate synthase (EC 6.3.2.17); dihydrofolate synthase (EC 6.3.2.12). Genes: folC (HGP28_10310, A0A7X8YH20)
  (6S)-5,6,7,8-tetrahydrofolyl-(gamma-L-Glu)(n) + L-glutamate + ATP = (6S)-5,6,7,8-tetrahydrofolyl-(gamma-L-Glu)(n+1) + ADP + phosphate + H(+) [RHEA:10580]
  7,8-dihydropteroate + L-glutamate + ATP = 7,8-dihydrofolate + ADP + phosphate + H(+) [RHEA:23584]
  10-formyltetrahydrofolyl-(gamma-L-Glu)(n) + L-glutamate + ATP = 10-formyltetrahydrofolyl-(gamma-L-Glu)(n+1) + ADP + phosphate + H(+) [RHEA:51904]
  (6R)-5,10-methylenetetrahydrofolyl-(gamma-L-Glu)(n) + L-glutamate + ATP = (6R)-5,10-methylenetetrahydrofolyl-(gamma-L-Glu)(n+1) + ADP + phosphate + H(+) [RHEA:51912]

Sub-pathway: 5,6,7,8-tetrahydrofolate from 7,8-dihydrofolate
Step 1 of 1: dihydrofolate reductase (EC 1.5.1.3). Genes: folA (HGP28_05655, A0A7X8YGH0)
  (6S)-5,6,7,8-tetrahydrofolate + NADP(+) = 7,8-dihydrofolate + NADPH + H(+) [RHEA:15009]

Not placed at a step:
Other members. Genes: folK (HGP28_07640, A0A7X8TPX5), folK (HGP28_05430, A0A7X8YFW3)
